Riboflavin metabolism - Bifidobacterium angulatum
KEGG pathway bang00740
Organism: Bifidobacterium angulatum (Prokaryotes > Bacteria > Actinomycetota > Bifidobacterium)
Derived from the reference map by orthology, which does not show that the pathway is active here.
Class: Metabolism > Metabolism of cofactors and vitamins

[Reactions]
- Riboflavin => FMN. ATP + Riboflavin <=> ADP + FMN (R00549, EC 2.7.1.26). Catalysed by riboflavin kinase / FMN adenylyltransferase: BBAG_1308.
- FMN => FAD. ATP + FMN <=> Diphosphate + FAD (R00161, EC 2.7.7.2). Catalysed by riboflavin kinase / FMN adenylyltransferase: BBAG_1308.
- FMN => Reduced FMN. Reduced FMN + NADP+ <=> FMN + NADPH + H+ (R05706, EC 1.5.1.38). Catalysed by FMN reductase (NADPH): BBAG_0031.
- Dimethylallyl diphosphate => Dimethylallyl phosphate. Dimethylallyl diphosphate + H2O <=> Dimethylallyl phosphate + Orthophosphate (R12896, EC 3.6.1.-). Catalysed by ADP-ribose diphosphatase: BBAG_1006.
- Prenol => Dimethylallyl phosphate. Prenol + ATP <=> Dimethylallyl phosphate + ADP (R12897, EC 2.7.1.-). Catalysed by hydroxyethylthiazole kinase: BBAG_0522.
